Base excision repair - Atribacter laminatus
KEGG pathway alam03410
Organism: Atribacter laminatus (Prokaryotes > Bacteria > Atribacterota > Atribacter)
The steps and any description are KEGG's general ones. This genome's genes are matched to them by orthology.
Class: Genetic Information Processing > Replication and repair

[Genes]
* pdg (RT761_00921): Ultraviolet N-glycosylase/AP lyase [K10773; EC 3.2.2.-, 4.2.99.18]
* nth (RT761_02144): Endonuclease III [K10773; EC 3.2.2.-, 4.2.99.18]
* mutY (RT761_01307): Adenine DNA glycosylase [K03575; EC 3.2.2.31]
* mutM_1 (RT761_00583): Formamidopyrimidine-DNA glycosylase [K10563; EC 3.2.2.23, 4.2.99.18]
* mutM_2 (RT761_02364): Formamidopyrimidine-DNA glycosylase [K10563; EC 3.2.2.23, 4.2.99.18]
* RT761_01549: hypothetical protein [K21929; EC 3.2.2.27]
* xthA (RT761_01677): Exodeoxyribonuclease III [K01142; EC 3.1.11.2]
* recJ (RT761_01959): Single-stranded-DNA-specific exonuclease RecJ [K07462; EC 3.1.-.-]
* ligA (RT761_02452): DNA ligase [K01972; EC 6.5.1.2]
